Organism: Actinoplanes utahensis. Proteins placed by automatic annotation (unreviewed entries).

Sub-pathway: biotin from 7,8-diaminononanoate
Step 1 of 2: dethiobiotin synthase (EC 6.3.3.3). Genes: bioD (MB27_19775, A0A0A6X761)
  (7R,8S)-7,8-diammoniononanoate + CO2 + ATP = (4R,5S)-dethiobiotin + ADP + phosphate + 3 H(+) [RHEA:15805]
Step 2 of 2: biotin synthase (EC 2.8.1.6). Genes: bioB (MB27_19785, A0A0A6UII6)
  (4R,5S)-dethiobiotin + (sulfur carrier)-SH + 2 reduced [2Fe-2S]-[ferredoxin] + 2 S-adenosyl-L-methionine = (sulfur carrier)-H + biotin + 2 5'-deoxyadenosine + 2 L-methionine + 2 oxidized [2Fe-2S]-[ferredoxin] [RHEA:22060]

Pathway: biotin biosynthesis (cofactor biosynthesis) in Actinoplanes utahensis.
